Novobiocin biosynthesis - Glutamicibacter nicotianae
KEGG pathway gnc00401
Organism: Glutamicibacter nicotianae (Prokaryotes > Bacteria > Actinomycetota > Glutamicibacter)
Derived from the reference map by orthology, which does not show that the pathway is active here.
Class: Metabolism > Biosynthesis of other secondary metabolites

## Reactions
* L-Tyrosine <=> 3-(4-Hydroxyphenyl)pyruvate. L-Tyrosine + 2-Oxoglutarate <=> 3-(4-Hydroxyphenyl)pyruvate + L-Glutamate (R00734, EC 2.6.1.1, 2.6.1.9). Catalysed by aspartate aminotransferase: QQS42_11935; histidinol-phosphate aminotransferase: QQS42_05570, hisC (QQS42_09065), QQS42_14650.
* Prephenate => 3-(4-Hydroxyphenyl)pyruvate. Prephenate + NAD+ <=> 3-(4-Hydroxyphenyl)pyruvate + CO2 + NADH + H+ (R01728, EC 1.3.1.12). Catalysed by prephenate dehydrogenase: QQS42_05915.
